Isopentenyl diphosphate biosynthesis via DXP pathway in Tetrahymena thermophila SB210

Class: Isoprenoid biosynthesis. Proteins placed by automatic annotation (unreviewed entries).

Sub-pathway: isopentenyl diphosphate from 1-deoxy-D-xylulose 5-phosphate
Step 4 of 6: 2-C-methyl-D-erythritol 2,4-cyclodiphosphate synthase (EC 4.6.1.12). Genes: TTHERM_001004919 (W7XL83)
  4-CDP-2-C-methyl-D-erythritol 2-phosphate = 2-C-methyl-D-erythritol 2,4-cyclic diphosphate + CMP [RHEA:23864]
